Glutathione metabolism in Beijerinckia indica subsp. indica ATCC 9039

Class: Sulfur metabolism. Proteins placed by automatic annotation (unreviewed entries).

Member: glutathione gamma-glutamate hydrolase (EC 3.4.19.13); gamma-glutamyltransferase (EC 2.3.2.2). Genes: Bind_3633 (B2IGB1)
  an S-substituted glutathione + H2O = an S-substituted L-cysteinylglycine + L-glutamate [RHEA:59468]
  an N-terminal (5-L-glutamyl)-[peptide] + an alpha-amino acid = 5-L-glutamyl amino acid + an N-terminal L-alpha-aminoacyl-[peptide] [RHEA:23904]
  glutathione + H2O = L-cysteinylglycine + L-glutamate [RHEA:28807]
